MapMan bin: Protein biosynthesis > organelle machinery > mitochondrial ribosome biogenesis > small ribosomal subunit proteome > component uS19m
Species: Cucumis sativus
Database: MapMan bin assignment (MapMan store resource 536)
Identifier: 17.6.1.3.18
Parent bin: Protein biosynthesis > organelle machinery > mitochondrial ribosome biogenesis > small ribosomal subunit proteome

Genes assigned to this bin (1):
- csav3_2g032570
